Pathway: Two-component system - Candidatus Campbellbacteria bacterium GW2011_OD1_34_28
KEGG pathway cgw02020
Organism: Candidatus Campbellbacteria bacterium GW2011_OD1_34_28 (Prokaryotes > Bacteria > Bacteria incertae sedis > Bacteria candidate phyla)
Genes are placed on KEGG's reference pathway by orthology. The organism may not use every step.
Only part of this genome's gene assignments is listed here.
Class: Environmental Information Processing > Signal transduction

## Genes
- dnaA (UR58_C0001G0230): chromosomal replication initiator protein [K02313]
- UR58_C0001G0657: peptidase M15B and M15C DD-carboxypeptidase VanY/endolysin [K07260; EC 3.4.17.14]
